# Folate transport and metabolism - Turicibacter sanguinis
KEGG pathway tsg04981
Organism: Turicibacter sanguinis (Prokaryotes > Bacteria > other Bacillota > Turicibacter)
Derived from the reference map by orthology, which does not show that the pathway is active here.
Class: Organismal Systems > Digestive system

[Genes]
- HLK68_07450: 5-formyltetrahydrofolate cyclo-ligase [K01934; EC 6.3.3.2]
- HLK68_00050: dihydrofolate reductase [K00287; EC 1.5.1.3]
- HLK68_05265: serine hydroxymethyltransferase [K00600; EC 2.1.2.1]
- HLK68_00055: thymidylate synthase [K00560; EC 2.1.1.45]
